Organism: Neobacillus mesonae. Proteins placed by automatic annotation (unreviewed entries).

Member: ribonucleoside-diphosphate reductase (EC 1.17.4.1). Genes: CHR53_13460 (A0A3Q9QSH5), CHR53_13465 (A0A3T0HYI4)
  a 2'-deoxyribonucleoside 5'-diphosphate + [thioredoxin]-disulfide + H2O = a ribonucleoside 5'-diphosphate + [thioredoxin]-dithiol [RHEA:23252]

Pathway: DNA replication (genetic information processing) in Neobacillus mesonae.
